Organism: Lonicera japonica
Source: MapMan bin assignment (PLAZA 5.0)

Genes assigned to this bin (1):
- Lj1A1139T47

MapMan bin: RNA processing > pre-mRNA splicing > U12-type-intron-specific minor spliceosome > U11/U12 small nuclear ribonucleoprotein particle (snRNP) > protein factor (U11/U12-65K)
Identifier: 16.2.4.2.4
Parent bin: RNA processing > pre-mRNA splicing > U12-type-intron-specific minor spliceosome > U11/U12 small nuclear ribonucleoprotein particle (snRNP)
